Organism: Sphingomonas sabuli. Proteins placed by automatic annotation (unreviewed entries).

Sub-pathway: UDP from UMP (UMPK route)
Step 1 of 1: UMP kinase (EC 2.7.4.22). Genes: pyrH (H8M03_02390, A0A7G9L3M0)
  UMP + ATP = UDP + ADP [RHEA:24400]

Sub-pathway: CTP from UDP
Step 2 of 2: CTP synthase (glutamine hydrolyzing) (EC 6.3.4.2). Genes: pyrG (H8M03_00980, A0A7G9L2X1)
  UTP + L-glutamine + ATP + H2O = CTP + L-glutamate + ADP + phosphate + 2 H(+) [RHEA:26426]
  L-glutamine + H2O = L-glutamate + NH4(+) [RHEA:15889]
  UTP + NH4(+) + ATP = CTP + ADP + phosphate + 2 H(+) [RHEA:16597]

Pathway: CTP biosynthesis via de novo pathway (pyrimidine metabolism) in Sphingomonas sabuli.
